L-serine biosynthesis in Pneumocystis jirovecii RU7

Class: Amino-acid biosynthesis. Proteins placed by automatic annotation (unreviewed entries).

Other members. Genes: T551_00355 (A0A0W4ZV52)
